Organism: Devriesea agamarum IMP2, genome GCF_900070355.1 (Actinomycetota); 11 of 12 orthologous groups of one pathway present.

- MetL1, Aspartate kinase (COG0527; EC 2.7.2.4): BN1724_RS08170 (WP_058234955.1, 489 aa)
  L-aspartate + ATP = 4-phospho-L-aspartate + ADP
- Asd, Aspartate-semialdehyde dehydrogenase (COG0136; EC 1.2.1.11): BN1724_RS08165 (WP_084252888.1, 394 aa)
  L-aspartate 4-semialdehyde + phosphate + NADP(+) = 4-phospho-L-aspartate + NADPH + H(+)
- DapA, 4-hydroxy-tetrahydrodipicolinate synthase (COG0329; EC 4.3.3.7): BN1724_RS07460 (WP_058235857.1, 306 aa), BN1724_RS11965 (WP_157085888.1, 319 aa)
  L-aspartate 4-semialdehyde + pyruvate = (2S,4S)-4-hydroxy-2,3,4,5-tetrahydrodipicolinate + H2O + H(+)
- DapB, 4-hydroxy-tetrahydrodipicolinate reductase (COG0289; EC 1.17.1.8): BN1724_RS11925 (WP_058235544.1, 252 aa)
  (1) (S)-2,3,4,5-tetrahydrodipicolinate + NAD(+) + H2O = (2S,4S)-4-hydroxy-2,3,4,5-tetrahydrodipicolinate + NADH + H(+). (2) (S)-2,3,4,5-tetrahydrodipicolinate + NADP(+) + H2O = (2S,4S)-4-hydroxy-2,3,4,5-tetrahydrodipicolinate + NADPH + H(+)
- DapD, Tetrahydrodipicolinate N-succinyltransferase (COG2171; EC 2.3.1.117): BN1724_RS11115 (WP_058235980.1, 321 aa)
  (S)-2,3,4,5-tetrahydrodipicolinate + succinyl-CoA + H2O = (S)-2-succinylamino-6-oxoheptanedioate + CoA
- AbgB, N-acetyldiaminopimelate deacetylase (COG1473; EC 3.5.1.47): BN1724_RS08195 (WP_084252889.1, 508 aa)
  N-acetyl-(2S,6S)-2,6-diaminopimelate + H2O = (2S,6S)-2,6-diaminopimelate + acetate
- DapF, Diaminopimelate epimerase (COG0253; EC 5.1.1.7): BN1724_RS12030 (WP_231928250.1, 405 aa)
  (2S,6S)-2,6-diaminopimelate = meso-2,6-diaminopimelate
- LysA, Diaminopimelate decarboxylase (COG0019; EC 4.1.1.20): BN1724_RS03625 (WP_058234271.1, 471 aa)
  meso-2,6-diaminopimelate + H(+) = L-lysine + CO2
- ARO8, 2-aminoadipate aminotransferase (COG1167; EC 2.6.1.39): BN1724_RS04035 (WP_058234336.1, 149 aa), BN1724_RS09000 (WP_197671783.1, 460 aa), BN1724_RS13200 (WP_197671785.1, 679 aa)
  L-2-aminoadipate + 2-oxoglutarate = 2-oxoadipate + L-glutamate
- Lys2b, 2-aminoadipate reductase (COG3320; EC 1.2.1.31): BN1724_RS06330 (WP_058234676.1, 744 aa)
  (1) (S)-2-amino-6-oxohexanoate + NADP(+) + H2O = L-2-aminoadipate + NADPH + 2 H(+). (2) (S)-2-amino-6-oxohexanoate + NAD(+) + H2O = L-2-aminoadipate + NADH + 2 H(+)
- Saccharopine reductase, EC 1.5.1.10 (COG1748): BN1724_RS08840 (WP_084252918.1, 389 aa)
Not found in this genome: LysX (COG0189)

Pathway or system: Lysine biosynthesis.
